A KEGG organism pathway
Organism: Leuconostoc carnosum (Prokaryotes > Bacteria > Bacilli > Leuconostoc)
The steps and any description are KEGG's general ones. This genome's genes are matched to them by orthology.

## Reactions
- D-Fructose 6-phosphate <=> D-Mannose 6-phosphate. D-Mannose 6-phosphate <=> D-Fructose 6-phosphate (R00772, EC 5.3.1.8). Catalysed by mannose-6-phosphate isomerase: C270_01500.
- D-Fructose => D-Fructose 6-phosphate. ATP + D-Fructose <=> ADP + D-Fructose 6-phosphate (R00760, EC 2.7.1.4). Catalysed by fructokinase: C270_06235.
- D-Glyceraldehyde 3-phosphate <=> Glycerone phosphate (R01015, EC 5.3.1.1). Catalysed by triosephosphate isomerase (TIM): tpiA (C270_01010).
- D-Mannose => D-Mannose 6-phosphate. Protein N(pi)-phospho-L-histidine + D-Mannose <=> Protein histidine + D-Mannose 6-phosphate (R02630, EC 2.7.1.191). Catalysed by mannose PTS system EIIAB component: C270_01505; mannose PTS system EIIC component: C270_01510; mannose PTS system EIID component: C270_01515.

The pathway described above: Fructose and mannose metabolism - Leuconostoc carnosum
KEGG pathway lcn00051
Class: Metabolism > Carbohydrate metabolism
